EMBL GEMs Pontibacter korlensis X14 1T: Cofactor and Prosthetic Group Biosynthesis
Organism: Pontibacter korlensis X14 1T
124 reactions and 108 genes.
The model file names no subsystems; reactions are grouped by the subsystem or pathway that their identifiers have in BiGG, VMH, KEGG or MetaCyc, so a group may be only a fragment of its pathway.

reaction | equation | compartment | EC | gene rule | PMID
ADCS: 4-amino-4-deoxychorismate synthase | Chorismate + L-Glutamine -> 4-amino-4-deoxychorismate + L-Glutamate | cytosol | 2.6.1.85 | WP_046312705.1 and WP_046312771.1 | -
ADCL: 4-aminobenzoate synthase | 4-amino-4-deoxychorismate -> 4-Aminobenzoate + H+ + Pyruvate | cytosol | 4.1.3.38 | WP_046308841.1 or WP_084694838.1 | -
DHPS2: Dihydropteroate synthase | 4-Aminobenzoate + 6-hydroxymethyl-dihydropterin pyrophosphate -> Dihydropteroate + Diphosphate | cytosol | 2.5.1.15 | WP_084694906.1 | -
DHFS: Dihydrofolate synthase | ATP + Dihydropteroate + L-Glutamate -> ADP + 7,8-Dihydrofolate + H+ + Phosphate | cytosol | 6.3.2.17 | WP_046312796.1 | -
DHFR: Dihydrofolate reductase | 7,8-Dihydrofolate + H+ + NADPH <-> NADP+ + 5,6,7,8-Tetrahydrofolate | cytosol | 1.5.1.3 | WP_046310101.1 or WP_046313583.1 | -
DXPS: 1-deoxy-D-xylulose 5-phosphate synthase | Glyceraldehyde 3-phosphate + H+ + Pyruvate -> CO2 + 1-deoxy-D-xylulose 5-phosphate | cytosol | 2.2.1.7 | WP_046310083.1 | -
DXPRIi: 1-deoxy-D-xylulose reductoisomerase | 1-deoxy-D-xylulose 5-phosphate + H+ + NADPH -> 2-C-methyl-D-erythritol 4-phosphate + NADP+ | cytosol | 1.1.1.267 | WP_046310461.1 | -
MEPCT: 2-C-methyl-D-erythritol 4-phosphate cytidylyltransferase | 2-C-methyl-D-erythritol 4-phosphate + CTP + H+ -> 4-(cytidine 5'-diphospho)-2-C-methyl-D-erythritol + Diphosphate | cytosol | 2.7.7.60 | WP_046309975.1 | -
CDPMEK: 4-(cytidine 5'-diphospho)-2-C-methyl-D-erythritol kinase | 4-(cytidine 5'-diphospho)-2-C-methyl-D-erythritol + ATP -> 2-phospho-4-(cytidine 5'-diphospho)-2-C-methyl-D-erythritol + ADP + H+ | cytosol | 2.7.1.148 | WP_046310622.1 | -
MECDPS: 2-C-methyl-D-erythritol 2,4-cyclodiphosphate synthase | 2-phospho-4-(cytidine 5'-diphospho)-2-C-methyl-D-erythritol -> 2-C-methyl-D-erythritol 2,4-cyclodiphosphate + CMP | cytosol | 4.6.1.12 | WP_046310004.1 | -
PDX5PS: Pyridoxine 5'-phosphate synthase | 1-deoxy-D-xylulose 5-phosphate + NAD+ + O-Phospho-4-hydroxy-L-threonine -> CO2 + H+ + 2 H2O + NADH + Pyridoxine 5'-phosphate + Phosphate | cytosol | - | WP_046311718.1 or (WP_046309406.1 and WP_046311718.1) | -
PDX5POi: Pyridoxine 5'-phosphate oxidase | O2 + Pyridoxine 5'-phosphate -> Hydrogen peroxide + Pyridoxal 5'-phosphate | cytosol | 1.4.3.5 | WP_046309570.1 or WP_046312537.1 | -
ALATA_D2: D-alanine transaminase | D-Alanine + Pyridoxal 5'-phosphate -> Pyridoxamine 5'-phosphate + Pyruvate | cytosol | - | WP_046309726.1 | -
HYPOE: Hypothetical enyme | H2O + Pyridoxamine 5'-phosphate -> Phosphate + Pyridoxamine | cytosol | 3.1.3.74 | - | -
PYAM5PO: Pyridoxamine 5'-phosphate oxidase | H2O + O2 + Pyridoxamine 5'-phosphate -> Hydrogen peroxide + Ammonium + Pyridoxal 5'-phosphate | cytosol | 1.4.3.5 | WP_046309570.1 or WP_046312537.1 | -
ALATA_L2: Alanine transaminase | L-Alanine + Pyridoxal 5'-phosphate -> Pyridoxamine 5'-phosphate + Pyruvate | cytosol | - | WP_046309726.1 | -
PYDXPP: Pyridoxal 5-phosphate phosphatase | H2O + Pyridoxal 5'-phosphate -> Phosphate + Pyridoxal | cytosol | 3.1.3.74 | WP_046310050.1 | -
PYDXK: Pyridoxal kinase | ATP + Pyridoxal -> ADP + H+ + Pyridoxal 5'-phosphate | cytosol | 2.7.1.35 | - | -
PDXPP: Pyridoxine 5-phosphate phosphatase | H2O + Pyridoxine 5'-phosphate -> Phosphate + Pyridoxine | cytosol | 3.1.3.74 | WP_046310050.1 | -
THZPSN: Thiazole phosphate synthesis | ATP + L-Cysteine + 1-deoxy-D-xylulose 5-phosphate + L-Tyrosine -> 4-Methyl-5-(2-phosphoethyl)-thiazole + L-Alanine + AMP + CO2 + H+ + H2O + Diphosphate + 4-Hydroxy-benzyl alcohol | cytosol | - | WP_046308720.1 | -
TMPPP: Thiamine-phosphate diphosphorylase | 2-Methyl-4-amino-5-hydroxymethylpyrimidine diphosphate + 4-Methyl-5-(2-phosphoethyl)-thiazole + H+ -> Diphosphate + Thiamin monophosphate | cytosol | 2.5.1.3 | WP_046311960.1 | -
TMPK: Thiamine-phosphate kinase | ATP + Thiamin monophosphate -> ADP + Thiamine diphosphate | cytosol | 2.7.4.16 | WP_046311086.1 | -
OXGDC2: 2-oxoglutarate decarboxylase | 2-Oxoglutarate + H+ + Thiamine diphosphate -> CO2 + Succinate semialdehyde-thiamin diphosphate anion | cytosol | 4.1.1.71 | WP_046313329.1 | -
SHCHCS2: 2-succinyl-6-hydroxy-2,4-cyclohexadiene 1-carboxylate synthase | Isochorismate + Succinate semialdehyde-thiamin diphosphate anion -> 2-Succinyl-6-hydroxy-2,4-cyclohexadiene-1-carboxylate + Pyruvate + Thiamine diphosphate | cytosol | - | WP_046313329.1 | -
SUCBZS: O-succinylbenzoate-CoA synthase | 2-Succinyl-6-hydroxy-2,4-cyclohexadiene-1-carboxylate -> H2O + O-Succinylbenzoate | cytosol | 4.2.1.113 | - | -
SUCBZL: O-succinylbenzoate-CoA ligase | ATP + CoA + O-Succinylbenzoate -> AMP + Diphosphate + O-Succinylbenzoyl-CoA | cytosol | 6.2.1.26 | WP_046313335.1 | -
NPHS: Naphthoate synthase | O-Succinylbenzoyl-CoA -> CoA + 1,4-Dihydroxy-2-naphthoate | cytosol | 4.1.3.36 | WP_046313649.1 | -
DHNAOT: 1,4-dihydroxy-2-naphthoate octaprenyltransferase | 1,4-Dihydroxy-2-naphthoate + All-trans-Octaprenyl diphosphate -> 2-Demethylmenaquinone 8 + CO2 + H+ + Diphosphate | cytosol | - | WP_046310844.1 | -
AMMQT8_2: S-adenosylmethione:2-demethylmenaquinone methyltransferase | 2-Demethylmenaquinone 8 + S-Adenosyl-L-methionine -> S-Adenosyl-L-homocysteine + H+ + Menaquinone 8 | cytosol | - | WP_046310931.1 | -
DHNAOT4: 1,4-dihydroxy-2-naphthoate octaprenyltransferase | 1,4-Dihydroxy-2-naphthoate + H+ + All-trans-Octaprenyl diphosphate -> 2-Demethylmenaquinol 8 + CO2 + Diphosphate | cytosol | 2.5.1.74 | WP_046310844.1 | -
AMMQLT8: S-adenosylmethione:2-demthylmenaquinole methyltransferase (menaquinone 8) | 2-Demethylmenaquinol 8 + S-Adenosyl-L-methionine -> S-Adenosyl-L-homocysteine + H+ + Menaquinol 8 | cytosol | 2.1.1.163 | WP_046310568.1 or WP_046310931.1 or WP_046313888.1 | -
THZPSN3: Thiazole phosphate synthesis | ATP + Dehydroglycine + 1-deoxy-D-xylulose 5-phosphate + H+ + IscS with bound sulfur + NADPH -> 4-Methyl-5-(2-phosphoethyl)-thiazole + AMP + CO2 + 2 H2O + IscS sulfur acceptor protein + NADP+ + Diphosphate | cytosol | - | - | -
ICYSDS: ISC Cysteine desulfuration | L-Cysteine + IscS sulfur acceptor protein -> L-Alanine + IscS with bound sulfur | cytosol | - | WP_046309380.1 or WP_046313594.1 | -
I2FE2SR: ISC [2Fe-2S] regeneration | [2Fe-1S] desulfurated iron-sulfur cluster + IscS with bound sulfur + IscU scaffold protein -> 4 H+ + IscS sulfur acceptor protein + IscU with bound [2Fe-2S] cluster | cytosol | - | WP_046313594.1 and WP_046313596.1 | -
I2FE2SS2: ISC [2Fe-2S] Synthesis II | FADH2 + 2 Fe2+ + 2 IscS with bound sulfur + IscU with bound [2Fe-2S] cluster -> FAD + 6 H+ + 2 IscS sulfur acceptor protein + IscU with two bound [2Fe-2S] clusters | cytosol | - | - | -
I4FE4SR: ISC [4Fe-4S] Reduction | FADH2 + 2 H+ + IscU with two bound [2Fe-2S] clusters -> FAD + IscU with bound [4Fe-4S] cluster | cytosol | - | WP_046313596.1 | -
I4FE4ST: ISC [4Fe-4S] Transfer | 4 H+ + IscU with bound [4Fe-4S] cluster -> [4Fe-4S] iron-sulfur cluster + IscU scaffold protein | cytosol | - | WP_046313596.1 and WP_046313599.1 | -
LIPOS: Lipoate synthase | [4Fe-4S] iron-sulfur cluster + 2 S-Adenosyl-L-methionine + H+ + NAD+ + Octanoate (protein bound) -> [2Fe-2S] iron-sulfur cluster + 2 5'-Deoxyadenosine + 2 Fe2+ + Lipoate (protein bound) + 2 L-Methionine + NADH | cytosol | - | WP_046314218.1 | -
BTS5: Biotin synthase | [2Fe-2S] iron-sulfur cluster + S-Adenosyl-L-methionine + Dethiobiotin -> [2Fe-1S] desulfurated iron-sulfur cluster + Biotin + 5'-Deoxyadenosine + H+ + L-Methionine | cytosol | - | WP_046311234.1 | -
BTS3r: Biotin synthase | Dethiobiotin + 2 Sulfur <-> Biotin + Hydrogen sulfide | cytosol | 2.8.1.6 | - | -
5DOAN: 5'-deoxyadenosine nuclosidase | 5'-Deoxyadenosine + H2O -> 5'-deoxyribose + Adenine | cytosol | - | - | -
FCLT: Ferrochelatase | Fe2+ + Protoporphyrin -> 2 H+ + Protoheme | cytosol | 4.99.1.1 | WP_046309376.1 or WP_046311009.1 | -
SHCHF: Sirohydrochlorin ferrochelatase | Fe2+ + Sirohydrochlorin -> 3 H+ + Siroheme | cytosol | 4.99.1.4 | WP_084694789.1 | -
I2FE2ST: ISC [2Fe-2S] Transfer | 4 H+ + IscU with bound [2Fe-2S] cluster -> [2Fe-2S] iron-sulfur cluster + IscU scaffold protein | cytosol | - | WP_046313596.1 and WP_046313599.1 | -
MOADSUx: MoaD sulfuration (nadh, assumed) | IscS with bound sulfur + MoaD Protein with bound AMP + NADH -> AMP + IscS sulfur acceptor protein + MoaD Protein with thiocarboxylate + NAD+ | cytosol | - | WP_046311879.1 and WP_046313594.1 | -
MPTS: Molybdopterin synthase | Cyclic pyranopterin monophosphate + Cu2+ + 2 MoaD Protein with thiocarboxylate -> 5 H+ + 2 MoaD Protein with carboxylate + Molybdopterin | cytosol | - | WP_046311878.1 and WP_046311879.1 | -
MPTSS: Molybdopterin synthase sulfurylase | ATP + H+ + MoaD Protein with carboxylate -> MoaD Protein with bound AMP + Diphosphate | cytosol | - | WP_046311875.1 | -
MPTAT: Molybdopterin adenylyltransferase | ATP + H+ + Molybdopterin -> Adenylated molybdopterin + Diphosphate | cytosol | 2.7.7.75 | - | -
BMOCOS: Bis-molybdenum cofactor synthase | Molybdenum cofactor + Adenylated molybdopterin -> AMP + Bis-molybdenum cofactor + Cu2+ | cytosol | - | WP_046311871.1 | -
BMOGDS1: Bis-molybdopterin guanine dinucleotide synthase (single GDP) | Bis-molybdenum cofactor + GTP + H+ -> Bis-molybdopterin mono-guanine dinucleotide + Diphosphate | cytosol | - | WP_084694932.1 | -
BMOGDS2: Bis-molybdopterin guanine dinucleotide synthase | Bis-molybdopterin mono-guanine dinucleotide + GTP + H+ -> Bis-molybdopterin guanine dinucleotide + Diphosphate | cytosol | - | WP_084694932.1 | -
MOCOS: Molybdenum cofactor synthase | 2 H+ + Molybdate + Adenylated molybdopterin -> AMP + Cu2+ + H2O + Molybdenum cofactor | cytosol | - | WP_046311871.1 | -
GLUCYS: Gamma-glutamylcysteine synthetase | ATP + L-Cysteine + L-Glutamate -> ADP + Gamma-L-Glutamyl-L-cysteine + H+ + Phosphate | cytosol | 6.3.2.2 | - | -
GTHS: Glutathione synthetase | ATP + Gamma-L-Glutamyl-L-cysteine + Glycine -> ADP + Reduced glutathione + H+ + Phosphate | cytosol | 6.3.2.3 | WP_046309814.1 | -
GTHOr: Glutathione oxidoreductase | Oxidized glutathione + H+ + NADPH <-> 2 Reduced glutathione + NADP+ | cytosol | 1.8.1.7 | - | -
GLUTRS: Glutamyl-tRNA synthetase | ATP + L-Glutamate + TRNA (Glu) -> AMP + L-Glutamyl-tRNA(Glu) + Diphosphate | cytosol | 6.1.1.24 | WP_046309461.1 or WP_046309860.1 | -
GLUTRR: Glutamyl-tRNA reductase | L-Glutamyl-tRNA(Glu) + H+ + NADPH -> L-Glutamate 1-semialdehyde + NADP+ + TRNA (Glu) | cytosol | 1.2.1.70 | WP_046309913.1 or WP_084694776.1 | -
G1SAT: Glutamate-1-semialdehyde aminotransferase | L-Glutamate 1-semialdehyde <-> 5-Amino-4-oxopentanoate | cytosol | 5.4.3.8 | WP_046312937.1 | -
PPBNGS: Porphobilinogen synthase | 2 5-Amino-4-oxopentanoate -> H+ + 2 H2O + Porphobilinogen | cytosol | 4.2.1.24 | WP_046309989.1 | -
HMBS: Hydroxymethylbilane synthase | H2O + 4 Porphobilinogen -> Hydroxymethylbilane + 4 Ammonium | cytosol | 4.3.1.8 | WP_046310263.1 | -
UPP3S: Uroporphyrinogen-III synthase | Hydroxymethylbilane -> H2O + Uroporphyrinogen III | cytosol | 4.2.1.75 | WP_046309594.1 or WP_084694788.1 | -
UPP3MT: Uroporphyrinogen methyltransferase | 2 S-Adenosyl-L-methionine + Uroporphyrinogen III -> 2 S-Adenosyl-L-homocysteine + Dihydrosirohydrochlorin + H+ | cytosol | 2.1.1.107 | WP_084694788.1 or WP_084694789.1 | -
SHCHD2: Sirohydrochlorin dehydrogenase (NAD) | Dihydrosirohydrochlorin + NAD+ -> H+ + NADH + Sirohydrochlorin | cytosol | 1.3.1.76 | WP_084694789.1 | -
UPPDC1: Uroporphyrinogen decarboxylase (uroporphyrinogen III) | 4 H+ + Uroporphyrinogen III -> 4 CO2 + Coproporphyrinogen III | cytosol | 4.1.1.37 | WP_046310709.1 | -
CPPPGO: Coproporphyrinogen oxidase (O2 required) | Coproporphyrinogen III + 2 H+ + O2 -> 2 CO2 + 2 H2O + Protoporphyrinogen IX | cytosol | 1.3.3.3 | WP_046309670.1 or WP_046314636.1 | -
PPPGO: Protoporphyrinogen oxidase (aerobic) | 1.5 O2 + Protoporphyrinogen IX -> 3 H2O + Protoporphyrin | cytosol | 1.3.3.4 | WP_046311431.1 or WP_052738753.1 | -
OHPBAT: O-Phospho-4-hydroxy-L-threonine:2-oxoglutarate aminotransferase | L-Glutamate + 2-Oxo-3-hydroxy-4-phosphobutanoate <-> 2-Oxoglutarate + O-Phospho-4-hydroxy-L-threonine | cytosol | 2.6.1.52 | WP_046308899.1 | -
4HTHRS: 4-Hydroxy-L-threonine synthase | H2O + O-Phospho-4-hydroxy-L-threonine -> 4-Hydroxy-L-threonine + Phosphate | cytosol | 4.2.3.1 | WP_046308798.1 | -
4HTHRK: 4-Hydroxy-L-threonine kinase | 4-Hydroxy-L-threonine + ATP -> ADP + H+ + O-Phospho-4-hydroxy-L-threonine | cytosol | 2.7.1 | WP_046308797.1 | -
AMPMS: 4-amino-2-methyl-5-phosphomethylpyrimidine synthetase | 5-amino-1-(5-phospho-D-ribosyl)imidazole + H2O -> 4-Amino-2-methyl-5-phosphomethylpyrimidine + 2 Formate + 4 H+ | cytosol | - | WP_046311965.1 | -
PMPK: Phosphomethylpyrimidine kinase | 4-Amino-2-methyl-5-phosphomethylpyrimidine + ATP -> 2-Methyl-4-amino-5-hydroxymethylpyrimidine diphosphate + ADP | cytosol | 2.7.4.7 | WP_046311961.1 | -
AMPMS2: 4-amino-2-methyl-5-phosphomethylpyrimidine synthetase | 5-amino-1-(5-phospho-D-ribosyl)imidazole + H2O + NAD+ -> 4-Amino-2-methyl-5-phosphomethylpyrimidine + 2 Formate + 3 H+ + NADH | cytosol | - | WP_046311965.1 | -
ASP1DC: Aspartate 1-decarboxylase | L-Aspartate + H+ -> Beta-Alanine + CO2 | cytosol | 4.1.1.15 | WP_046309867.1 or WP_046313068.1 | -
PANTS: Pantothenate synthase | Beta-Alanine + ATP + (R)-Pantoate -> AMP + H+ + (R)-Pantothenate + Diphosphate | cytosol | 6.3.2.1 | WP_046309866.1 | -
PNTK: Pantothenate kinase | ATP + (R)-Pantothenate -> D-4'-Phosphopantothenate + ADP + H+ | cytosol | 2.7.1.33 | WP_046309847.1 or WP_046310257.1 | -
PPNCL2: Phosphopantothenate-cysteine ligase | D-4'-Phosphopantothenate + CTP + L-Cysteine -> N-((R)-4-Phosphopantothenoyl)-L-cysteine + CMP + H+ + Diphosphate | cytosol | 6.3.2.5 | - | -
PPCDC: Phosphopantothenoylcysteine decarboxylase | N-((R)-4-Phosphopantothenoyl)-L-cysteine + H+ -> CO2 + Pantetheine 4'-phosphate | cytosol | 4.1.1.36 | - | -
PTPATi: Pantetheine-phosphate adenylyltransferase | ATP + H+ + Pantetheine 4'-phosphate -> Dephospho-CoA + Diphosphate | cytosol | 2.7.7.3 | WP_046312439.1 | -
DPCOAK: Dephospho-CoA kinase | ATP + Dephospho-CoA -> ADP + CoA + H+ | cytosol | 2.7.1.24 | WP_046309903.1 | -
BTS2: Biotin synthase (ala-L producing) | L-Cysteine + Dethiobiotin -> L-Alanine + Biotin + 2 H+ | cytosol | - | WP_046311234.1 | -
BTS4: Biotin synthase | S-Adenosyl-L-methionine + Dethiobiotin + Sulfur -> Biotin + 5'-Deoxyadenosine + H+ + L-Methionine | cytosol | 2.8.1.6 | WP_046311234.1 | -
CPMPS: Cyclic pyranopterin monophosphate synthase | GTP + H2O -> Cyclic pyranopterin monophosphate + Diphosphate | cytosol | 4.1.99.18 | - | -
DB4PS: 3,4-Dihydroxy-2-butanone-4-phosphate synthase | D-Ribulose 5-phosphate -> 3,4-dihydroxy-2-butanone 4-phosphate + Formate + H+ | cytosol | 4.1.99.12 | WP_046308602.1 | -
RBFSa: Riboflavin synthase | 4-(1-D-Ribitylamino)-5-aminouracil + 3,4-dihydroxy-2-butanone 4-phosphate -> 6,7-Dimethyl-8-(1-D-ribityl)lumazine + 2 H2O + Phosphate | cytosol | 2.5.1.78 | WP_046309836.1 or WP_046312504.1 or (WP_046309836.1 and WP_046312504.1) | -
RBFSb: Riboflavin synthase | 2 6,7-Dimethyl-8-(1-D-ribityl)lumazine -> 4-(1-D-Ribitylamino)-5-aminouracil + Riboflavin | cytosol | 2.5.1.9 | WP_046309836.1 or WP_046312504.1 or (WP_046309836.1 and WP_046312504.1) | -
RBFK: Riboflavin kinase | ATP + Riboflavin -> ADP + FMN + H+ | cytosol | 2.7.1.26 | WP_046312331.1 | -
FMNAT: FMN adenylyltransferase | ATP + FMN + H+ -> FAD + Diphosphate | cytosol | 2.7.7.2 | WP_046312331.1 | -
FMNRx: FMN reductase | FMN + H+ + NADH -> Reduced FMN + NAD+ | cytosol | 1.5.1.42 | WP_046313065.1 or WP_046314772.1 | -
FMNRx2: FMN reductase | FMN + H+ + NADPH -> Reduced FMN + NADP+ | cytosol | 1.5.1.39 | WP_046314772.1 | -
DMPPS: 1-hydroxy-2-methyl-2-(E)-butenyl 4-diphosphate reductase (dmpp) | H+ + 1-hydroxy-2-methyl-2-(E)-butenyl 4-diphosphate + NADH -> Dimethylallyl diphosphate + H2O + NAD+ | cytosol | 1.17.1.2 | WP_046308989.1 or WP_046312338.1 or WP_046313565.1 | -
DMATT: Dimethylallyltranstransferase | Dimethylallyl diphosphate + Isopentenyl diphosphate -> Geranyl diphosphate + Diphosphate | cytosol | 2.5.1.1 | WP_046309801.1 or WP_046313537.1 | -
GRTT: Geranyltranstransferase | Geranyl diphosphate + Isopentenyl diphosphate -> Farnesyl diphosphate + Diphosphate | cytosol | 2.5.1.10 | WP_046309801.1 or WP_046313537.1 | -
OCTDPS: Octaprenyl pyrophosphate synthase | Farnesyl diphosphate + 5 Isopentenyl diphosphate -> All-trans-Octaprenyl diphosphate + 5 Diphosphate | cytosol | 2.5.1.90 | WP_046313537.1 | -
UDCPDPS: Undecaprenyl diphosphate synthase | Farnesyl diphosphate + 8 Isopentenyl diphosphate -> 8 Diphosphate + Undecaprenyl diphosphate | cytosol | 2.5.1, 2.5.1.31, 2.5.1. | WP_046309396.1 | -
E4PD: Erythrose 4-phosphate dehydrogenase | D-Erythrose 4-phosphate + H2O + NAD+ <-> 4-Phospho-D-erythronate + 2 H+ + NADH | cytosol | 1.2.1.72 | WP_046311695.1 | -
PERD: Erythronate 4-phosphate (4per) dehydrogenase | 4-Phospho-D-erythronate + NAD+ <-> H+ + NADH + 2-Oxo-3-hydroxy-4-phosphobutanoate | cytosol | 1.1.1.290 | - | -
GDPDPK: GDP diphosphokinase | ATP + GDP -> AMP + H+ + Guanosine 3',5'-bis(diphosphate) | cytosol | 2.7.6.5 | WP_046310796.1 | -
PPGPPDP: Guanosine-3',5'-bis(diphosphate) 3'-diphosphatase | H2O + Guanosine 3',5'-bis(diphosphate) -> GDP + Diphosphate | cytosol | 3.1.7.2 | WP_046309383.1 | -
GTHRDHpp: Glutathione hydralase (periplasmic) | Reduced glutathione + H2O -> Cys-Gly + L-Glutamate | periplasm | 3.4.19, 3.4.19.13 | WP_046314692.1 | -
GTPCI: GTP cyclohydrolase I | GTP + H2O -> 2-Amino-4-hydroxy-6-(erythro-1,2,3-trihydroxypropyl)dihydropteridine triphosphate + Formate + H+ | cytosol | 3.5.4.16 | WP_046310411.1 | -
DNTPPA: Dihydroneopterin triphosphate pyrophosphatase | 2-Amino-4-hydroxy-6-(erythro-1,2,3-trihydroxypropyl)dihydropteridine triphosphate + H2O -> Dihydroneopterin monophosphate + H+ + Diphosphate | cytosol | 3.6.1.67 | WP_046310271.1 or WP_046312545.1 or WP_046313512.1 | -
DNMPPA: Dihydroneopterin monophosphate dephosphorylase | Dihydroneopterin monophosphate + H2O -> Dihydroneopterin + Phosphate | cytosol | 3.6.1.- | WP_046312440.1 or WP_046313512.1 | -
DHNPA2r: Dihydroneopterin aldolase reversible | Dihydroneopterin <-> 6-hydroxymethyl dihydropterin + Glycolaldehyde | cytosol | 4.1.2.25 | WP_046312930.1 | -
HPPK2: 6-hydroxymethyl-dihydropterin pyrophosphokinase | 6-hydroxymethyl dihydropterin + ATP -> 6-hydroxymethyl-dihydropterin pyrophosphate + AMP + H+ | cytosol | 2.7.6.3 | WP_046313539.1 | -
GTPCII2: GTP cyclohydrolase II (25drapp) | GTP + 3 H2O -> 2,5-Diamino-6-(ribosylamino)-4-(3H)-pyrimidinone 5'-phosphate + Formate + 2 H+ + Diphosphate | cytosol | 3.5.4.25 | WP_046308602.1 | -
DHPPDA2: Diaminohydroxyphosphoribosylaminopryrimidine deaminase (25drapp) | 2,5-Diamino-6-(ribosylamino)-4-(3H)-pyrimidinone 5'-phosphate + H+ + H2O -> 5-Amino-6-(5'-phosphoribosylamino)uracil + Ammonium | cytosol | 3.5.4.26 | WP_046309928.1 | -
APRAUR: 5-amino-6-(5-phosphoribosylamino)uracil reductase | 5-Amino-6-(5'-phosphoribosylamino)uracil + H+ + NADPH -> 5-Amino-6-(5'-phosphoribitylamino)uracil + NADP+ | cytosol | 1.1.1.193 | WP_046309928.1 or (WP_046309836.1 and WP_046312504.1) | -
PMDPHT: Pyrimidine phosphatase | 5-Amino-6-(5'-phosphoribitylamino)uracil + H2O -> 4-(1-D-Ribitylamino)-5-aminouracil + Phosphate | cytosol | 3.1.3.- | WP_046309836.1 and WP_046312504.1 | -
GTPDPK: GTP diphosphokinase | ATP + GTP -> AMP + Guanosine 3'-diphosphate 5'-triphosphate + H+ | cytosol | 2.7.6.5 | WP_046310796.1 | -
GDPTPDP: Guanosine 3'-diphosphate 5'-triphosphate 3'-diphosphatase | Guanosine 3'-diphosphate 5'-triphosphate + H2O -> GTP + Diphosphate | cytosol | 3.1.7.2 | WP_046309383.1 | -
HMPK1: Hydroxymethylpyrimidine kinase (ATP) | 4-Amino-5-hydroxymethyl-2-methylpyrimidine + ATP -> 4-Amino-2-methyl-5-phosphomethylpyrimidine + ADP + H+ | cytosol | 2.7.1.49 | WP_046311961.1 | -
ICHORS: Isochorismate synthase | Chorismate <-> Isochorismate | cytosol | 5.4.4.2 | WP_046313328.1 | -
IPDPS: 1-hydroxy-2-methyl-2-(E)-butenyl 4-diphosphate reductase (ipdp) | H+ + 1-hydroxy-2-methyl-2-(E)-butenyl 4-diphosphate + NADH -> H2O + Isopentenyl diphosphate + NAD+ | cytosol | 1.17.1.2 | WP_046308989.1 or WP_046312338.1 or WP_046313565.1 | -
LIPOCT: Lipoyl(octanoyl) transferase | H+ + Octanoyl-ACP (n-C8:0ACP) -> Acyl carrier protein + Octanoate (protein bound) | cytosol | - | WP_046309597.1 | -
MOHMT: 3-methyl-2-oxobutanoate hydroxymethyltransferase | 3-Methyl-2-oxobutanoate + H2O + 5,10-Methylenetetrahydrofolate -> 2-Dehydropantoate + 5,6,7,8-Tetrahydrofolate | cytosol | 2.1.2.11 | WP_046309105.1 or WP_046314332.1 | -
DPR: 2-dehydropantoate 2-reductase | 2-Dehydropantoate + H+ + NADPH -> NADP+ + (R)-Pantoate | cytosol | 1.1.1.169 | WP_046312496.1 | -
NADDP: NAD diphosphatase | H2O + NAD+ -> AMP + 2 H+ + NMN | cytosol | 3.6.1.9 | WP_046312280.1 or WP_046313719.1 | -
NMNAT: Nicotinamide-nucleotide adenylyltransferase | ATP + H+ + NMN -> NAD+ + Diphosphate | cytosol | 2.7.7.18 | WP_046310154.1 or WP_046310240.1 | -
NADK: NAD kinase | ATP + NAD+ -> ADP + H+ + NADP+ | cytosol | 2.7.1.23 | WP_046309399.1 | -
NADS1: NAD synthase (nh3) | ATP + Deamino-NAD+ + Ammonium -> AMP + H+ + NAD+ + Diphosphate | cytosol | 6.3.1.5 | WP_084694761.1 | -
NNAM: Nicotinamidase | H2O + Nicotinamide -> Nicotinate + Ammonium | cytosol | 3.5.1.19 | WP_046310848.1 | -
NAMNPP: Nicotinic acid mononucleotide pyrophosphorylase | ATP + H2O + Nicotinate + 5-Phospho-alpha-D-ribose 1-diphosphate -> ADP + Nicotinate D-ribonucleotide + Phosphate + Diphosphate | cytosol | 6.3.4.21 | WP_046311206.1 | -
RNMK: Ribosylnicotinamide kinase | ATP + N Ribosylnicotinamide C11H15N2O5 -> ADP + H+ + NMN | cytosol | 2.7.1.22 | WP_046310240.1 | -
TYRL: Tyrosine lyase | S-Adenosyl-L-methionine + NADPH + L-Tyrosine -> P-Cresol + 5'-Deoxyadenosine + Dehydroglycine + H+ + L-Methionine + NADP+ | cytosol | 4.1.99.19 | WP_046311958.1 | -

Genes: WP_046308797.1, WP_046308798.1, WP_046308841.1, WP_084694838.1, WP_046312705.1, WP_046312771.1, WP_046309726.1, WP_046310568.1, WP_046310931.1, WP_046313888.1, WP_046311965.1, WP_046309928.1, WP_046309836.1, WP_046312504.1, WP_046309867.1, WP_046313068.1, WP_046311871.1, WP_084694932.1, WP_046311234.1, WP_046310622.1, WP_046309670.1, WP_046314636.1, WP_046308602.1, WP_046310101.1, WP_046313583.1, WP_046312796.1, WP_046310844.1, WP_046312930.1, WP_084694906.1, WP_046309801.1, WP_046313537.1, WP_046308989.1, WP_046312338.1, WP_046313565.1, WP_046312440.1, WP_046313512.1, WP_046310271.1, WP_046312545.1, WP_046309903.1, WP_046312496.1, WP_046310461.1, WP_046310083.1, WP_046311695.1, WP_046309376.1, WP_046311009.1, WP_046312331.1, WP_046313065.1, WP_046314772.1, WP_046312937.1, WP_046310796.1, WP_046309383.1, WP_046309913.1, WP_084694776.1, WP_046309461.1, WP_046309860.1, WP_046314692.1, WP_046309814.1, WP_046310411.1, WP_046310263.1, WP_046311961.1, WP_046313539.1, WP_046313594.1, WP_046313596.1, WP_046313599.1, WP_046313328.1, WP_046309380.1, WP_046309597.1, WP_046314218.1, WP_046310004.1, WP_046309975.1, WP_046311879.1, WP_046309105.1, WP_046314332.1, WP_046311878.1, WP_046311875.1, WP_046312280.1, WP_046313719.1, WP_046309399.1, WP_084694761.1, WP_046311206.1, WP_046310154.1, WP_046310240.1, WP_046310848.1, WP_046313649.1, WP_046308899.1, WP_046313329.1, WP_046309866.1, WP_046309570.1, WP_046312537.1, WP_046311718.1, WP_046309406.1, WP_046310050.1, WP_046309847.1, WP_046310257.1, WP_046309989.1, WP_046311431.1, WP_052738753.1, WP_046312439.1, WP_084694789.1, WP_046313335.1, WP_046308720.1, WP_046311086.1, WP_046311960.1, WP_046311958.1, WP_046309396.1, WP_084694788.1, WP_046309594.1, WP_046310709.1